Organism: Clostridium fungisolvens. Proteins placed by automatic annotation (unreviewed entries).

Sub-pathway: phenylpyruvate from prephenate
Step 1 of 1: prephenate dehydratase (EC 4.2.1.51); chorismate mutase (EC 5.4.99.5). Genes: bsdtw1_01163 (A0A6V8SF58)
  prephenate + H(+) = 3-phenylpyruvate + CO2 + H2O [RHEA:21648]
  chorismate = prephenate [RHEA:13897]

Pathway: L-phenylalanine biosynthesis (amino-acid biosynthesis) in Clostridium fungisolvens.
